Coenzyme metabolism > prenylquinone biosynthesis > solanesyl diphosphate synthase activities
Chenopodium quinoa, MapMan bin assignment (MapMan store resource 546)

Identifier: 7.8.2
Parent bin: Coenzyme metabolism > prenylquinone biosynthesis
Child terms with annotated genes: Coenzyme metabolism > prenylquinone biosynthesis > solanesyl diphosphate synthase activities > solanesyl diphosphate synthase (SPS1/2) (2); Coenzyme metabolism > prenylquinone biosynthesis > solanesyl diphosphate synthase activities > trans-long-chain prenyl diphosphate synthase (PPPS) (4)

Coenzyme metabolism > prenylquinone biosynthesis > solanesyl diphosphate synthase activities > solanesyl diphosphate synthase (SPS1/2) (2):
aur62019685-ra aur62039570-ra

Coenzyme metabolism > prenylquinone biosynthesis > solanesyl diphosphate synthase activities > trans-long-chain prenyl diphosphate synthase (PPPS) (4):
- aur62002688-ra
- aur62030144-ra
- aur62041868-ra
- aur62043008-ra
